cob(II)yrinate a,c-diamide biosynthesis I (early cobalt insertion)

Organism: Rhodobacter sphaeroides 2.4.1
Source: GCF_000012905Cyc 28.1 (computationally predicted pathway/genome database)

Reaction steps:
1. S-adenosyl-L-methionine + uroporphyrinogen-III => H+ + S-adenosyl-L-homocysteine + precorrin-1 (EC 2.1.1.107; UROPORIIIMETHYLTRANSA-RXN)
   enzyme: uroporphyrinogen-III C-methyltransferase, encoded by cobA (RSP_2820), RSP_1944
2. S-adenosyl-L-methionine + precorrin-1 => S-adenosyl-L-homocysteine + precorrin-2 (EC 2.1.1.107; RXN-8675)
   enzyme: uroporphyrinogen-III C-methyltransferase, encoded by RSP_1944, cobA (RSP_2820)
3. precorrin-2 + NAD+ => 2 H+ + sirohydrochlorin + NADH (EC 1.3.1.76; DIMETHUROPORDEHYDROG-RXN)
   no enzyme is linked to this step in the database
4. sirohydrochlorin + Co2+ => cobalt-sirohydrochlorin + 2 H+ (EC 4.99.1.3; 4.99.1.3-RXN)
   no enzyme is linked to this step in the database
5. S-adenosyl-L-methionine + cobalt-sirohydrochlorin => H+ + S-adenosyl-L-homocysteine + cobalt-factor III (EC 2.1.1.151; 2.1.1.151-RXN)
   enzyme: putative CbiL protein, encoded by RSP_3208
6. cobalt-factor III + a reduced two electron carrier => cobalt-precorrin-3 + an oxidized electron carrier (RXN-14315)
   no enzyme is linked to this step in the database
7. S-adenosyl-L-methionine + cobalt-precorrin-3 => cobalt-precorrin-4 + S-adenosyl-L-homocysteine (EC 2.1.1.131; RXN-8761)
   no enzyme is linked to this step in the database
8. S-adenosyl-L-methionine + cobalt-precorrin-4 => S-adenosyl-L-homocysteine + cobalt-precorrin-5A + H+ (EC 2.1.1.271; RXN-8762)
   enzyme: cobalt precorrin-4 (C11)-methyltransferase, encoded by cobM (RSP_2821); evidence: computational, PMID 15189570
9. cobalt-precorrin-5A + H2O => H+ + cobalt-precorrin-5B + acetaldehyde (EC 3.7.1.12; RXN-8763)
   no enzyme is linked to this step in the database
10. S-adenosyl-L-methionine + cobalt-precorrin-5B => cobalt-precorrin-6A + S-adenosyl-L-homocysteine (EC 2.1.1.195; RXN-8764)
   no enzyme is linked to this step in the database
11. cobalt-precorrin-6A + NADH => cobalt-precorrin-6B + NAD+ (EC 1.3.1.106; RXN-8765)
   no enzyme is linked to this step in the database
12. S-adenosyl-L-methionine + cobalt-precorrin-6B + H+ => cobalt-precorrin-7 + S-adenosyl-L-homocysteine + CO2 (EC 2.1.1.196; RXN-8766)
   enzyme: cobalt-precorrin-6B (C15)-methyltransferase [decarboxylating], encoded by cobL (RSP_2823); evidence: computational, PMID 15189570
13. S-adenosyl-L-methionine + cobalt-precorrin-7 => cobalt-precorrin-8 + S-adenosyl-L-homocysteine (EC 2.1.1.289; RXN-8767)
   no enzyme is linked to this step in the database
14. cobalt-precorrin-8 => cobyrinate + H+ (EC 5.4.99.60; RXN-8768)
   no enzyme is linked to this step in the database
15. cobyrinate + 2 L-glutamine + 2 ATP + 2 H2O => cob(II)yrinate a,c-diamide + 2 L-glutamate + 2 ADP + 2 phosphate + 2 H+ (EC 6.3.5.11; RXN-8769)
   enzyme: hydrogenobyrinic acid a,c-diamide synthase (glutamine-hydrolysing); cobyrinate a,c-diamide synthase, encoded by cobB (RSP_3185)

Genes (6): cobA, RSP_1944, RSP_3208, cobM, cobL, cobB

Identifier: PWY-7377
Pathway class: cob(II)yrinate a,c-diamide biosynthesis
Linked pathways: cob(II)yrinate a,c-diamide -> adenosylcobinamide-GDP biosynthesis from cobyrinate a,c-diamide; uroporphyrinogen-III -> tetrapyrrole biosynthesis I (from glutamate)
Evidence: computational
